Thiamine diphosphate biosynthesis in Halogranum gelatinilyticum

Class: Cofactor biosynthesis. Proteins placed by automatic annotation (unreviewed entries).

Sub-pathway: thiamine diphosphate from thiamine phosphate
Step 1 of 1: thiamine-phosphate kinase (EC 2.7.4.16). Genes: thiL (SAMN04487949_3058, A0A1G9XPM4)
  thiamine phosphate + ATP = thiamine diphosphate + ADP [RHEA:15913]

Not placed at a step:
Member: tRNA uracil 4-sulfurtransferase (EC 2.8.1.4). Genes: thiI (SAMN04487949_2699, A0A1G9WBV3)
  [ThiI sulfur-carrier protein]-S-sulfanyl-L-cysteine + a uridine in tRNA + 2 reduced [2Fe-2S]-[ferredoxin] + ATP + H(+) = [ThiI sulfur-carrier protein]-L-cysteine + a 4-thiouridine in tRNA + 2 oxidized [2Fe-2S]-[ferredoxin] + AMP + diphosphate [RHEA:24176]
  [ThiS sulfur-carrier protein]-C-terminal Gly-Gly-AMP + S-sulfanyl-L-cysteinyl-[cysteine desulfurase] + AH2 = [ThiS sulfur-carrier protein]-C-terminal-Gly-aminoethanethioate + L-cysteinyl-[cysteine desulfurase] + A + AMP + 2 H(+) [RHEA:43340]
Member: sulfide-dependent adenosine diphosphate thiazole synthase (EC 2.4.2.59). Genes: thi4 (SAMN04487949_0783, A0A1G9QDM7)
  hydrogen sulfide + glycine + NAD(+) = ADP-5-ethyl-4-methylthiazole-2-carboxylate + nicotinamide + 3 H2O + H(+) [RHEA:55704]
